MapMan bin: RNA biosynthesis > RNA polymerase II-dependent transcription > transcription elongation > ELONGATOR transcription elongation complex > associated regulatory component DRL1
Species: Brassica napus
Database: MapMan bin assignment (PLAZA 5.0)
Identifier: 15.3.5.2.7
Parent bin: RNA biosynthesis > RNA polymerase II-dependent transcription > transcription elongation > ELONGATOR transcription elongation complex

Genes assigned to this bin (4):
- A08p32230
- A09p62650
- C08p16350
- C08p46210
